Lipopolysaccharide biosynthesis in Neolewinella aquimaris

Class: Bacterial outer membrane biogenesis. Proteins placed by automatic annotation (unreviewed entries).

Member: 3-deoxy-8-phosphooctulonate synthase (EC 2.5.1.55). Genes: GGR28_000138 (A0A840E3B1)
  D-arabinose 5-phosphate + phosphoenolpyruvate + H2O = 3-deoxy-alpha-D-manno-2-octulosonate-8-phosphate + phosphate [RHEA:14053]
